Glycerolipid metabolism - Paracoccus aerodenitrificans
KEGG pathway paez00561
Organism: Paracoccus aerodenitrificans (Prokaryotes > Bacteria > Alphaproteobacteria > Paracoccus)
Projected from a reference pathway through KEGG orthologs, so not all of it need apply to this organism.
Class: Metabolism > Lipid metabolism

Reactions
  1-Acyl-sn-glycerol 3-phosphate => Phosphatidate. Phosphatidate + CoA <=> 1-Acyl-sn-glycerol 3-phosphate + Acyl-CoA (R02241, EC 2.3.1.51). Catalysed by 1-acyl-sn-glycerol-3-phosphate acyltransferase: PAE61_13235.
  UDP-glucose => UDP-6-sulfoquinovose. UDP-glucose + Sulfite <=> UDP-6-sulfoquinovose + H2O (R05775, EC 3.13.1.1). Catalysed by UDP-sulfoquinovose synthase: PAE61_10555.
  Glycerol => sn-Glycerol 3-phosphate. ATP + Glycerol <=> ADP + sn-Glycerol 3-phosphate (R00847, EC 2.7.1.30). Catalysed by glycerol kinase: glpK (PAE61_10720).
  Acyl phosphate + sn-Glycerol 3-phosphate => 1-Acyl-sn-glycerol 3-phosphate. Acyl phosphate + sn-Glycerol 3-phosphate <=> 1-Acyl-sn-glycerol 3-phosphate + Orthophosphate (R12241, EC 2.3.1.275). Catalysed by acyl phosphate:glycerol-3-phosphate acyltransferase: plsY (PAE61_02525).
  D-Glyceraldehyde <=> D-Glycerate. D-Glyceraldehyde + NAD+ + H2O <=> D-Glycerate + NADH + H+ (R01752, EC 1.2.1.3). Catalysed by aldehyde dehydrogenase (NAD+): PAE61_01815, PAE61_07615, PAE61_10275.
  D-Glycerate => 2-Phospho-D-glycerate. D-Glycerate + ATP <=> 2-Phospho-D-glycerate + ADP (R08572, EC 2.7.1.165). Catalysed by glycerate 2-kinase: PAE61_07760.
  Acyl-[acyl-carrier protein] => Acyl phosphate. Acyl-[acyl-carrier protein] + Orthophosphate <=> Acyl phosphate + Acyl-carrier protein (R12240, EC 2.3.1.274). Catalysed by phosphate acyltransferase: plsX (PAE61_09035).
